One subsystem of AGORA2 Clostridium saudiense JCC, a genome-scale metabolic model of Clostridium saudiense JCC, version 2.01: 21 reactions and 15 genes.

1. 4-amino-4-deoxychorismate synthase, EC 2.6.1.85
   chorismate + L-glutamine => 4-amino-4-deoxychorismate + L-glutamate  (cytosol)
   Genes: Clostridium_saudiense_JCC.RAST.CDS.990 or Clostridium_saudiense_JCC.RAST.CDS.747 or Clostridium_saudiense_JCC.RAST.CDS.989
   MetaNetX MNXR30623

2. 4-aminobenzoate synthase, EC 4.1.3.38
   4-amino-4-deoxychorismate => 4-Aminobenzoate + H+ + Pyruvate  (cytosol)
   Genes: Clostridium_saudiense_JCC.RAST.CDS.988
   MetaNetX MNXR467

3. dihydropteroate synthase, EC 2.5.1.15
   2-Amino-4-hydroxy-6-hydroxymethyl-7,8-dihydropteridine + 4-Aminobenzoate => Dihydropteroate + H2O  (cytosol)
   Genes: Clostridium_saudiense_JCC.RAST.CDS.985
   MetaNetX MNXR1587

4. dihydrofolate synthase, EC 6.3.2.12
   ATP + Dihydropteroate + L-glutamate => ADP + 7,8-Dihydrofolate + H+ + phosphate  (cytosol)
   Genes: Clostridium_saudiense_JCC.RAST.CDS.3392 and Clostridium_saudiense_JCC.RAST.CDS.3392
   MetaNetX MNXR32670

5. dihydrofolate reductase, EC 1.5.1.3
   7,8-Dihydrofolate + NADP+ <=> Folate + NADPH  (cytosol)
   Genes: Clostridium_saudiense_JCC.RAST.CDS.1504
   MetaNetX MNXR2269

6. Dihydrofolate Reductase, EC 1.5.1.3
   7,8-Dihydrofolate + H+ + NADPH <=> NADP+ + 5,6,7,8-Tetrahydrofolate  (cytosol)
   Genes: Clostridium_saudiense_JCC.RAST.CDS.1504
   Rhea 15012; KEGG R00939; MetaNetX MNXR97401

7. TetrahydrofolateL-glutamate gamma-ligase (ADP-forming), EC 6.3.2.17
   ATP + L-glutamate + 5,6,7,8-Tetrahydrofolate => ADP + H+ + phosphate + Tetrahydrofolyl-[Glu](2)  (cytosol)
   Genes: Clostridium_saudiense_JCC.RAST.CDS.3392 and Clostridium_saudiense_JCC.RAST.CDS.3392
   MetaNetX MNXR82872

8. Formate-Tetrahydrofolate Ligase, EC 6.3.2.17
   ATP + Formate + 5,6,7,8-Tetrahydrofolate => 10-Formyltetrahydrofolate + ADP + phosphate  (cytosol)
   Genes: Clostridium_saudiense_JCC.RAST.CDS.3254
   MetaNetX MNXR2319

9. Folylpolyglutamate Synthetase (10Fthf), EC 6.3.2.17
   10-Formyltetrahydrofolate + ATP + 4 L-glutamate => 10-formyltetrahydrofolate-[Glu](5) + ADP + 3 H2O + H+ + phosphate  (cytosol)
   Genes: Clostridium_saudiense_JCC.RAST.CDS.3392 and Clostridium_saudiense_JCC.RAST.CDS.3392
   MetaNetX MNXR81305

10. Methenyltetrahydrofolate Cyclohydrolase, EC 3.5.4.9
   H2O + 5,10-Methenyltetrahydrofolate <=> 10-Formyltetrahydrofolate + H+  (cytosol)
   Genes: Clostridium_saudiense_JCC.RAST.CDS.3254 or (Clostridium_saudiense_JCC.RAST.CDS.1279 and Clostridium_saudiense_JCC.RAST.CDS.1279)
   Rhea 23703; KEGG R01655; MetaNetX MNXR101748

11. dihydropteroate synthase, EC 2.5.1.15
   2-Amino-4-hydroxy-6-hydroxymethyl-7,8-dihydropteridine diphosphate + 4-Aminobenzoate => Dihydropteroate + Diphosphate  (cytosol)
   Genes: Clostridium_saudiense_JCC.RAST.CDS.985
   MetaNetX MNXR69004

12. alkaline phosphatase (Dihydroneopterin), EC 3.1.3.1
   7,8-dihydroneopterin 3-triphosphate(4-) + 3 H2O => Dihydroneopterin + 2 H+ + 3 phosphate  (cytosol)
   Genes: Clostridium_saudiense_JCC.RAST.CDS.2817 or Clostridium_saudiense_JCC.RAST.CDS.986
   MetaNetX MNXR603

13. dihydroneopterin aldolase, EC 4.1.2.25
   Dihydroneopterin => 2-Amino-4-hydroxy-6-hydroxymethyl-7,8-dihydropteridine + glycolaldehyde  (cytosol)
   Genes: Clostridium_saudiense_JCC.RAST.CDS.984
   MetaNetX MNXR1567

14. 2-amino-4-hydroxy-6-hydroxymethyldihydropteridine diphosphokinase, EC 2.7.6.3
   2-Amino-4-hydroxy-6-hydroxymethyl-7,8-dihydropteridine + ATP => 2-Amino-4-hydroxy-6-hydroxymethyl-7,8-dihydropteridine diphosphate + AMP + H+  (cytosol)
   Genes: Clostridium_saudiense_JCC.RAST.CDS.984
   MetaNetX MNXR55638

15. 5-Formethyltetrahydrofolate Cyclo-Ligase, EC 6.3.3.2
   5-formyltetrahydrofolate(2-) + ATP => ADP + 5,10-Methenyltetrahydrofolate + phosphate  (cytosol)
   Genes: Clostridium_saudiense_JCC.RAST.CDS.2623
   Rhea 10491; KEGG R02301; MetaNetX MNXR99668

16. Methylenetetrahydrofolate Dehydrogenase (NADP), EC 1.5.1.5
   5,10-Methylenetetrahydrofolate + NADP+ <=> 5,10-Methenyltetrahydrofolate + NADPH  (cytosol)
   Genes: Clostridium_saudiense_JCC.RAST.CDS.1279 and Clostridium_saudiense_JCC.RAST.CDS.1279
   Rhea 22815; KEGG R01220; MetaNetX MNXR101749

17. methylenetetrahydrofolate reductase NADPH2, EC 1.5.1.20
   5-Methyltetrahydrofolate + NADP+ <=> 2 H+ + 5,10-Methylenetetrahydrofolate + NADPH  (cytosol)
   Genes: Clostridium_saudiense_JCC.RAST.CDS.1015
   MetaNetX MNXR3645

18. GTP 7, 8-8, 9-Dihydrolase, EC 3.5.4.16
   GTP + H2O => Formamidopyrimidine nucleoside triphosphate  (cytosol)
   Genes: Clostridium_saudiense_JCC.RAST.CDS.987
   MetaNetX MNXR2834

19. Formamidopyrimidine Nucleoside Triphosphate 7, 8-8, 9-Dihydrolase, EC 3.5.4.16
   Formamidopyrimidine nucleoside triphosphate + H2O => 2,5-Diaminopyrimidine nucleoside triphosphate + Formate + H+  (cytosol)
   Genes: Clostridium_saudiense_JCC.RAST.CDS.987
   MetaNetX MNXR85297

20. GTP 7, 8-8, 9-Dihydrolase, EC 3.5.4.16
   2,5-Diaminopyrimidine nucleoside triphosphate => 2,5-Diamino-6-(5-triphosphoryl-3,4-trihydroxy-2-oxopentyl)- amino-4-oxopyrimidine  (cytosol)
   Genes: Clostridium_saudiense_JCC.RAST.CDS.987
   MetaNetX MNXR74388

21. 2-Amino-4-Hydroxy-6- (Erythro-1, 2, 3-Trihydroxypropyl) Dihydropteridine Triphosphate 7, 8-8, 9-Dihydrolase, EC 3.5.4.16
   7,8-dihydroneopterin 3-triphosphate(4-) + H2O => 2,5-Diamino-6-(5-triphosphoryl-3,4-trihydroxy-2-oxopentyl)- amino-4-oxopyrimidine  (cytosol)
   Genes: Clostridium_saudiense_JCC.RAST.CDS.987
   MetaNetX MNXR74304

Genes: Clostridium_saudiense_JCC.RAST.CDS.988, Clostridium_saudiense_JCC.RAST.CDS.990, Clostridium_saudiense_JCC.RAST.CDS.747, Clostridium_saudiense_JCC.RAST.CDS.989, Clostridium_saudiense_JCC.RAST.CDS.2817, Clostridium_saudiense_JCC.RAST.CDS.986, Clostridium_saudiense_JCC.RAST.CDS.1504, Clostridium_saudiense_JCC.RAST.CDS.3392, Clostridium_saudiense_JCC.RAST.CDS.984, Clostridium_saudiense_JCC.RAST.CDS.985, Clostridium_saudiense_JCC.RAST.CDS.2623, Clostridium_saudiense_JCC.RAST.CDS.3254, Clostridium_saudiense_JCC.RAST.CDS.1015, Clostridium_saudiense_JCC.RAST.CDS.1279, Clostridium_saudiense_JCC.RAST.CDS.987

Subsystem: Folate metabolism